SRR22360832_bin.23 (ParkinsonLab/Chicken_microbiome): pyruvate fermentation to ethanol I
Organism: Candidatus Scatosoma pullistercoris
17 reactions and 3 genes.

reaction | equation | compartment | EC | gene rule | PMID
Ethanol:NAD+ oxidoreductase | NAD + Ethanol <=> H+ + NADH + Acetaldehyde | cytosol | 1.1.1.1 | k141_153752_1405_2619 or k141_187810_1771_2823 | -
Glycerol:NAD+ oxidoreductase | NAD + Glycerol <=> H+ + NADH + D-Glyceraldehyde | cytosol | 1.1.1.1 | k141_153752_1405_2619 or k141_187810_1771_2823 | -
Retinol:NAD+ oxidoreductase | NAD + Retinol <=> H+ + NADH + Retinal | cytosol | 1.1.1.1 | k141_153752_1405_2619 or k141_187810_1771_2823 | -
Propane-1,3-diol:NAD+ 1-oxidoreductase | H+ + NADH + Propanal <=> NAD + Optal | cytosol | 1.1.1.1 | k141_153752_1405_2619 or k141_187810_1771_2823 or k141_92372_6888_5743 | -
Phenylethylalcohol:NAD+ oxidoreductase | NAD + 2-phenylethanol <=> H+ + NADH + alpha-Tolualdehyde | cytosol | 1.1.1.1 | k141_153752_1405_2619 or k141_187810_1771_2823 | -
4-Hydroxyphenylethanol:NAD+ oxidoreductase | NAD + Tyrosol <=> H+ + NADH + 4-Hydroxyphenylacetaldehyde | cytosol | 1.1.1.1 | k141_153752_1405_2619 or k141_187810_1771_2823 | -
rxn03282 | NAD + 5beta-Cholestane-3alpha,7alpha,26-triol <=> H+ + NADH + 3alpha,7alpha-Dihydroxy-5beta-cholestan-26-al | cytosol | 1.1.1.1 | k141_153752_1405_2619 or k141_187810_1771_2823 | -
3,4-Dihydroxyphenylethyleneglycol:NAD+ oxidoreductase | NAD + 3,4-Dihydroxyphenylethyleneglycol <=> H+ + NADH + 3,4-Dihydroxymandelaldehyde | cytosol | 1.1.1.1 | k141_153752_1405_2619 or k141_187810_1771_2823 | -
3-Methylbutanol:NAD(P) oxidoreductase | NAD + Isoamyl alcohol <=> H+ + NADH + 3-Methylbutanal | cytosol | 1.1.1.1 | k141_153752_1405_2619 or k141_187810_1771_2823 | -
1-hydroxymethylnaphthalene:NAD+ oxidoreductase | NAD + 1-Naphthalenemethanol <=> H+ + NADH + 1-Naphthaldehyde | cytosol | 1.1.1.1 | k141_153752_1405_2619 or k141_187810_1771_2823 | -
(2-naphthyl)methanol:NAD+ oxidoreductase | NAD + (2-Naphthyl)methanol <=> H+ + NADH + 2-Naphthaldehyde | cytosol | 1.1.1.1 | k141_153752_1405_2619 or k141_187810_1771_2823 | -
Trichloroethanol:NAD+ oxidoreductase | H+ + NADH + Chloral hydrate => H2O + NAD + Trichloroethanol | cytosol | 1.1.1.1 | k141_153752_1405_2619 or k141_187810_1771_2823 | -
alcophosphamide:NAD+ oxidoreductase | H+ + NADH + Aldophosphamide <=> NAD + Alcophosphamide | cytosol | 1.1.1.1 | k141_153752_1405_2619 or k141_187810_1771_2823 | -
2-phenyl-1,3-propanediol monocarbamate:NAD+ oxidoreductase | NAD + 2-Phenyl-1,3-propanediol monocarbamate <=> H+ + NADH + 3-Carbamoyl-2-phenylpropionaldehyde | cytosol | 1.1.1.1 | k141_153752_1405_2619 or k141_187810_1771_2823 | -
4-hydroxy-5-phenyltetrahydro-1,3-oxazin-2-one:NAD+ oxidoreductase | NAD + 4-Hydroxy-5-phenyltetrahydro-1,3-oxazin-2-one <=> H+ + NADH + 5-Phenyl-1,3-oxazinane-2,4-dione | cytosol | 1.1.1.1 | k141_153752_1405_2619 or k141_187810_1771_2823 | -
trans-3-Chloro-2-propene-1-ol:NAD+ oxidoreductase | NAD + trans-3-Chloro-2-propene-1-ol <=> H+ + NADH + 3-Chloroallyl aldehyde | cytosol | 1.1.1.1 | k141_153752_1405_2619 or k141_187810_1771_2823 | -
cis-3-Chloro-2-propene-1-ol:NAD+ oxidoreductase | NAD + cis-3-Chloro-2-propene-1-ol <=> H+ + NADH + cis-3-Chloroallyl aldehyde | cytosol | 1.1.1.1 | k141_153752_1405_2619 or k141_187810_1771_2823 | -